Organism: Paraglaciecola mesophila. Proteins placed by automatic annotation (unreviewed entries).

Sub-pathway: glycine from L-threonine
Step 1 of 2: L-threonine 3-dehydrogenase (EC 1.1.1.103). Genes: tdh (FX988_02550, A0A857JLV7)
  L-threonine + NAD(+) = (2S)-2-amino-3-oxobutanoate + NADH + H(+) [RHEA:13161]
Step 2 of 2: glycine C-acetyltransferase (EC 2.3.1.29). Genes: kbl (FX988_02551, A0A857JJR2)
  glycine + acetyl-CoA = (2S)-2-amino-3-oxobutanoate + CoA [RHEA:20736]

Pathway: L-threonine degradation via oxydo-reductase pathway (amino-acid degradation) in Paraglaciecola mesophila.
